# Protein translocation > nucleus > nucleocytoplasmic transport > nuclear pore complex (NPC) > nuclear basket > nucleoporin (NUA)

Organism: Brassica oleracea
Source: MapMan bin assignment (PLAZA 5.0)

Genes assigned to this bin (2):
- BolC6t40336H
- BolC6t38157H

Identifier: 23.5.1.1.5.2
Parent bin: Protein translocation > nucleus > nucleocytoplasmic transport > nuclear pore complex (NPC) > nuclear basket
